Organism: Plasticicumulans lactativorans. Proteins placed by automatic annotation (unreviewed entries).

Sub-pathway: D-ribose 5-phosphate from D-ribulose 5-phosphate (non-oxidative stage)
Step 1 of 1: ribose-5-phosphate isomerase (EC 5.3.1.6). Genes: rpiA (EV699_10223, A0A4R2LCK7)
  aldehydo-D-ribose 5-phosphate = D-ribulose 5-phosphate [RHEA:14657]

Sub-pathway: D-glyceraldehyde 3-phosphate and beta-D-fructose 6-phosphate from D-ribose 5-phosphate and D-xylulose 5-phosphate (non-oxidative stage)
Step 2 of 3: transaldolase (EC 2.2.1.2). Genes: tal (EV699_104189, A0A4R2L782), tal (EV699_10677, A0A4R2LCA5)
  D-sedoheptulose 7-phosphate + D-glyceraldehyde 3-phosphate = D-erythrose 4-phosphate + beta-D-fructose 6-phosphate [RHEA:17053]

Sub-pathway: D-ribulose 5-phosphate from D-glucose 6-phosphate (oxidative stage)
Step 1 of 3: glucose-6-phosphate dehydrogenase (NADP(+)) (EC 1.1.1.49); glucose-6-phosphate dehydrogenase [NAD(P)(+)] (EC 1.1.1.363). Genes: zwf (EV699_108190, A0A4R2L884)
  D-glucose 6-phosphate + NADP(+) = 6-phospho-D-glucono-1,5-lactone + NADPH + H(+) [RHEA:15841]
Step 2 of 3: 6-phosphogluconolactonase (EC 3.1.1.31). Genes: pgl (EV699_108189, A0A4R2LBB0)
  6-phospho-D-glucono-1,5-lactone + H2O = 6-phospho-D-gluconate + H(+) [RHEA:12556]

Pathway: pentose phosphate pathway (carbohydrate degradation) in Plasticicumulans lactativorans.
